Lanosterol biosynthesis in Colletotrichum sublineola

Class: Terpene metabolism. Proteins placed by automatic annotation (unreviewed entries).

Sub-pathway: lanosterol from farnesyl diphosphate
Step 1 of 3: squalene synthase (EC 2.5.1.21). Genes: CSUB01_11185 (A0A066XLV2)
  2 (2E,6E)-farnesyl diphosphate + NADH + H(+) = squalene + 2 diphosphate + NAD(+) [RHEA:32299]
  2 (2E,6E)-farnesyl diphosphate + NADPH + H(+) = squalene + 2 diphosphate + NADP(+) [RHEA:32295]
Step 2 of 3: squalene monooxygenase (EC 1.14.14.17). Genes: CSUB01_02821 (A0A066XWH2)
  squalene + reduced [NADPH--hemoprotein reductase] + O2 = (S)-2,3-epoxysqualene + oxidized [NADPH--hemoprotein reductase] + H2O + H(+) [RHEA:25282]
